# Steroid degradation - Allostella humosa
KEGG pathway shum00984
Organism: Allostella humosa (Prokaryotes > Bacteria > Alphaproteobacteria > Allostella)
Derived from the reference map by orthology, which does not show that the pathway is active here.
Class: Metabolism > Xenobiotics biodegradation and metabolism

## Reactions
- Cholesterol => Cholest-4-en-3-one. Cholesterol + Oxygen <=> Cholest-4-en-3-one + Hydrogen peroxide (R01459, EC 1.1.3.6). Catalysed by cholesterol oxidase: STHU_37530.
- 3-[(3aS,4S,5R,7aS)-5-Hydroxy-7a-methyl-1-oxooctahydro-1H-inden-4-yl]-3-oxopropanoyl-CoA => Acetyl-CoA + (3aS,4S,5R,7aS)-5-Hydroxy-7a-methyl-1-oxooctahydro-1H-indene-4-carboxyl-CoA. 3-[(3aS,4S,5R,7aS)-5-Hydroxy-7a-methyl-1-oxooctahydro-1H-inden-4-yl]-3-oxopropanoyl-CoA + CoA <=> (3aS,4S,5R,7aS)-5-Hydroxy-7a-methyl-1-oxooctahydro-1H-indene-4-carboxyl-CoA + Acetyl-CoA (R13479, EC 2.3.1.16). Catalysed by acetyl-CoA acyltransferase: STHU_19360.
- 9-Carboxy-6-methyl-3,7-dioxononanoyl-CoA => Acetyl-CoA + 7-Carboxy-4-methyl-5-oxoheptanoyl-CoA. 9-Carboxy-6-methyl-3,7-dioxononanoyl-CoA + CoA <=> 7-Carboxy-4-methyl-5-oxoheptanoyl-CoA + Acetyl-CoA (R13483, EC 2.3.1.16). Catalysed by acetyl-CoA acyltransferase: STHU_19360.
- (25R)-3-Oxocholest-4-en-26-oyl-CoA <=> (25S)-3-Oxocholest-4-en-26-oyl-CoA (R13462, EC 5.1.99.4). Catalysed by alpha-methylacyl-CoA racemase: STHU_41340.
- Testosterone => Androstenedione. Testosterone + NAD+ <=> Androstenedione + NADH + H+ (R01836, EC 1.1.1.51). Catalysed by 3(or 17)beta-hydroxysteroid dehydrogenase: STHU_19500.
- Testosterone => Androstenedione. Testosterone + NADP+ <=> Androstenedione + NADPH + H+ (R01838, EC 1.1.1.51). Catalysed by 3(or 17)beta-hydroxysteroid dehydrogenase: STHU_19500.
- Epiandrosterone => 5alpha-Androstane-3,17-dione. Epiandrosterone + NAD+ <=> 5alpha-Androstane-3,17-dione + NADH + H+ (R09956, EC 1.1.1.51). Catalysed by 3(or 17)beta-hydroxysteroid dehydrogenase: STHU_19500.
- Dehydroepiandrosterone => 5-Androstene-3,17-dione. Dehydroepiandrosterone + NAD+ <=> 5-Androstene-3,17-dione + NADH + H+ (R09957, EC 1.1.1.51). Catalysed by 3(or 17)beta-hydroxysteroid dehydrogenase: STHU_19500.
- 3,24-Dioxocholest-4-en-26-oyl-CoA => Propanoyl-CoA + 3-Oxochol-4-en-24-oyl-CoA. 3,24-Dioxocholest-4-en-26-oyl-CoA + CoA <=> 3-Oxochol-4-en-24-oyl-CoA + Propanoyl-CoA (R13467, EC 2.3.1.16). Catalysed by acetyl-CoA acyltransferase: STHU_19360.
- 3,22-Dioxochol-4-en-24-oyl-CoA => Acetyl-CoA + 3-Oxopregnene-20-carboxyl-CoA. 3,22-Dioxochol-4-en-24-oyl-CoA + CoA <=> 3-Oxopregnene-20-carboxyl-CoA + Acetyl-CoA (R13471, EC 2.3.1.16). Catalysed by acetyl-CoA acyltransferase: STHU_19360.
